Organism: Anthoceros agrestis
Source: MapMan bin assignment (PLAZA 5.0)

Genes assigned to this bin (2):
- AagrBONN_evm.TU.Sc2ySwM_117.2262
- AagrBONN_evm.TU.Sc2ySwM_117.2261

MapMan bin: Protein translocation > peroxisome > importomer translocation system > cargo-receptor docking complex > component Pex14
Identifier: 23.4.1.2.2
Parent bin: Protein translocation > peroxisome > importomer translocation system > cargo-receptor docking complex
